Target: Abca9
Organism: Rattus norvegicus (translated from human by orthology)
Identifier: A0A0G2K3S4

Regulation collected from pathway and interaction resources:
1. Foxp3 regulates transcription of Abca9 [HTRIdb; PMID 20554955]